A KEGG organism pathway
Organism: Staphylococcus taiwanensis (Prokaryotes > Bacteria > Bacilli > Staphylococcus)
Genes are placed on KEGG's reference pathway by orthology. The organism may not use every step.

[Genes]
* HYI43_09925: undecaprenyl/decaprenyl-phosphate alpha-N-acetylglucosaminyl 1-phosphate transferase [K02851; EC 2.7.8.33, 2.7.8.35]

This pathway is O-Antigen repeat unit biosynthesis - Staphylococcus taiwanensis.
KEGG pathway stas00542
Class: Metabolism > Glycan biosynthesis and metabolism
